Pathway: ABC transporters - Devosia algicola
KEGG pathway dag02010
Organism: Devosia algicola (Prokaryotes > Bacteria > Alphaproteobacteria > Devosia)
Derived from the reference map by orthology, which does not show that the pathway is active here.
Class: Environmental Information Processing > Membrane transport

[Interactions and regulation (reference wiring, genes placed by orthology)]
- Orthophosphate is linked to the complex of pstB + pstC + PSQ19_16910 [pstS] (relation type not given).
- Alkanesulfonate is linked to PSQ19_02300 [ssuB] (relation type not given).
- Octopine/Nopaline is linked to PSQ19_12630 [occP] (relation type not given).
- Thiamine is linked to the complex of PSQ19_09605 [thiQ] + PSQ19_09600 [thiP] (relation type not given).
- Fe3+ is linked to the complex of PSQ19_00195 [afuC]/PSQ19_04260 [afuC]/PSQ19_13560 [afuC] + PSQ19_00205 [afuB]/PSQ19_13565 [afuB]/PSQ19_17775 [afuB] + PSQ19_00165 [afuA] group (PSQ19_00165 [afuA], PSQ19_00185 [afuA], PSQ19_00190 [afuA], PSQ19_13555 [afuA], PSQ19_17785 [afuA]) (relation type not given).
- Molybdate is linked to modB (relation type not given).
- L-Amino acid is linked to the complex of PSQ19_05860 [aapP] + PSQ19_05865 [aapM] + PSQ19_05870 [aapQ] + PSQ19_05855 [aapJ] (relation type not given).
- Putrescine is linked to the complex of PSQ19_12015 [potI] + potA + PSQ19_12000 [potF] + PSQ19_12010 [potH] (relation type not given).
- L-Arginine/L-Ornithine is linked to PSQ19_12640 [aotQ] (relation type not given).
- Maltose/Maltodextrin is linked to ugpC/PSQ19_18655 [malK]/PSQ19_10695 [msmX] (relation type not given).
- Betaine/Choline/L-Proline is linked to the complex of PSQ19_10205 [proV] + PSQ19_10195 [proX]/PSQ19_11765 [proX] (relation type not given).
- Betaine/Choline/L-Proline is linked to the complex of PSQ19_00120 [opuA] + PSQ19_00115 [opuBD]/PSQ19_00125 [opuBD] + PSQ19_00110 [opuC] (relation type not given).
- Galactose oligosaccharide/Cyclomaltodextrin/Maltodextrin is linked to ugpC/PSQ19_18655 [malK]/PSQ19_10695 [msmX] (relation type not given).
- L-Lysine/L-Arginine/L-Ornithine is linked to PSQ19_12635 [putative lysine/arginine/ornithine/histidine/octopine transport system substrate-binding protein] (relation type not given).
- L-Valine/L-Leucine/L-Isoleucine is linked to the complex of PSQ19_00020 [livF] group (PSQ19_00020 [livF], PSQ19_01005 [livF], PSQ19_11785 [livF], PSQ19_15475 [livF]) + PSQ19_00015 [livG]/PSQ19_01010 [livG]/PSQ19_11790 [livG] + PSQ19_00990 [livM]/PSQ19_11775 [livM] + PSQ19_00995 [livH] group (PSQ19_00995 [livH], PSQ19_11780 [livH], PSQ19_15490 [livH], PSQ19_19215 [livH]) + PSQ19_01000 [livK] group (PSQ19_01000 [livK], PSQ19_11770 [livK], PSQ19_15495 [livK], PSQ19_19210 [livK]) (relation type not given).
- Melibiose/Raffinose/Isomaltotriose is linked to the complex of ugpC/PSQ19_10695 [msmX] + PSQ19_01405 [msmG] group (PSQ19_01405 [msmG], PSQ19_11905 [msmG], PSQ19_14820 [msmG], PSQ19_14875 [msmG], PSQ19_17565 [msmG], PSQ19_18650 [msmG]) + PSQ19_01410 [msmF] group (PSQ19_01410 [msmF], PSQ19_14870 [msmF], PSQ19_15340 [msmF], PSQ19_17560 [msmF], PSQ19_18645 [msmF], PSQ19_19120 [msmF]) + PSQ19_01415 [msmE]/PSQ19_14830 [msmE]/PSQ19_17555 [msmE] (relation type not given).
- Lactose/L-Arabinose is linked to the complex of ugpC + PSQ19_13590 [lacF] + PSQ19_13580 [lacE] (relation type not given).
- Mannitol/D-Sorbitol is linked to the complex of ugpC/PSQ19_18655 [malK]/PSQ19_10695 [msmX] + PSQ19_04990 [smoG] + PSQ19_04985 [smoF] (relation type not given).
- Sucrose/Maltose/alpha,alpha-Trehalose is linked to ugpC/PSQ19_11930 [aglK]/PSQ19_10695 [msmX] (relation type not given).
- Aldotetraouronic acid is linked to the complex of PSQ19_16320 [lplC] + PSQ19_16315 [lplB] + PSQ19_16325 [lplA] (relation type not given).
- Oligopeptide is linked to the complex of PSQ19_09995 [oppF] + PSQ19_10000 [oppD]/PSQ19_10490 [oppD] + PSQ19_10010 [oppC]/PSQ19_10485 [oppC] + PSQ19_10015 [oppB]/PSQ19_10480 [oppB] + PSQ19_10500 [oppA] (relation type not given).
- Dipeptide/Heme/5-Aminolevulinate is linked to the complex of PSQ19_15955 [dppF]/PSQ19_17750 [dppF] + PSQ19_15960 [dppD] + PSQ19_15965 [dppC] + PSQ19_15970 [dppB] (relation type not given).
- alpha,alpha-Trehalose/Maltose is linked to the complex of ugpC/PSQ19_18655 [malK] + PSQ19_05055 [thuG]/PSQ19_09115 [thuG] + PSQ19_09120 [thuF] + PSQ19_09125 [thuE] (relation type not given).
- N-Acetyl-D-glucosamine is linked to PSQ19_19115 [ngcG] (relation type not given).
- Cellobiose is linked to ugpC/PSQ19_10695 [msmX] (relation type not given).
- Chitobiose is linked to the complex of PSQ19_08095 [chiG] + PSQ19_08100 [chiF] (relation type not given).
- alpha-1,5-L-Arabinobiose/alpha-1,5-L-Arabinotriose/alpha-1,5-L-Arabinotetraose is linked to ugpC/PSQ19_10695 [msmX] (relation type not given).
- Chitobiose is linked to ugpC/PSQ19_10695 [msmX] (relation type not given).
- Xylobiose is linked to PSQ19_19130 [bxlE] (relation type not given).
- Phospholipid is linked to the complex of PSQ19_03895 [mlaF] + PSQ19_03890 [mlaE] + PSQ19_03900 [mlaD] (relation type not given).
- D-Glucose/D-Mannose is linked to the complex of ugpC/PSQ19_10695 [msmX] + PSQ19_05935 [gtsB] (relation type not given).
- Adenosine/Inosine/Uridine is linked to the complex of PSQ19_08970 [bmpA]/PSQ19_16570 [bmpA] + PSQ19_08975 [nupC] + PSQ19_16575 [nupA] + PSQ19_08980 [nupB]/PSQ19_16580 [nupB] (relation type not given).
- AI-2/D-Ribose/D-Xylose is linked to the complex of PSQ19_03495 [rbsA]/PSQ19_05560 [rbsA] + PSQ19_03490 [rbsC] group (PSQ19_03490 [rbsC], PSQ19_05565 [rbsC], PSQ19_10620 [rbsC], PSQ19_12420 [rbsC]) + PSQ19_03500 [rbsB]/PSQ19_05570 [rbsB]/PSQ19_12415 [rbsB] (relation type not given).
- D-Rhamnose is linked to the complex of PSQ19_07585 [rhaT]/PSQ19_17130 [rhaT] + PSQ19_17140 [rhaQ] + PSQ19_07590 [rhaP]/PSQ19_17135 [rhaP] + PSQ19_17145 [rhaS] (relation type not given).
- sn-Glycerol 3-phosphate is linked to the complex of PSQ19_10160 [ugpC] + ugpE + ugpA + ugpB (relation type not given).

[Genes]
- PSQ19_02300: ATP-binding cassette domain-containing protein [K15555; EC 7.6.2.14]
- modB (PSQ19_10235): molybdate ABC transporter permease subunit [K02018]
- PSQ19_00165: extracellular solute-binding protein [K02012]
- PSQ19_00185: extracellular solute-binding protein [K02012]
- PSQ19_00190: extracellular solute-binding protein [K02012]
- PSQ19_13555: extracellular solute-binding protein [K02012]
- PSQ19_17785: extracellular solute-binding protein [K02012]
- PSQ19_00205: iron ABC transporter permease [K02011]
- PSQ19_13565: iron ABC transporter permease [K02011]
- PSQ19_17775: ABC transporter permease subunit [K02011]
- PSQ19_00195: ABC transporter ATP-binding protein [K02010; EC 7.2.2.7]
- PSQ19_04260: ABC transporter ATP-binding protein [K02010; EC 7.2.2.7]
- PSQ19_13560: ABC transporter ATP-binding protein [K02010; EC 7.2.2.7]
- PSQ19_09600: hypothetical protein [K02063]
- PSQ19_09605: ATP-binding cassette domain-containing protein [K02062; EC 7.6.2.15]
- PSQ19_12000: polyamine ABC transporter substrate-binding protein [K11073]
- PSQ19_12015: ABC transporter permease subunit [K11074]
- PSQ19_12010: ABC transporter permease subunit [K11075]
- potA (PSQ19_12005): polyamine ABC transporter ATP-binding protein [K11076; EC 7.6.2.16]
- PSQ19_10195: glycine betaine ABC transporter substrate-binding protein [K02002]
- PSQ19_11765: glycine betaine ABC transporter substrate-binding protein [K02002]
- PSQ19_10205: glycine betaine/L-proline ABC transporter ATP-binding protein [K02000; EC 7.6.2.9]
- PSQ19_00110: ABC transporter substrate-binding protein [K05845]
- PSQ19_00115: ABC transporter permease [K05846]
- PSQ19_00125: ABC transporter permease [K05846]
- PSQ19_00120: ABC transporter ATP-binding protein [K05847; EC 7.6.2.9]
- ugpC (PSQ19_01425): sn-glycerol-3-phosphate ABC transporter ATP-binding protein UgpC [K10111; EC 7.5.2.-]
- ugpC (PSQ19_03575): sn-glycerol-3-phosphate ABC transporter ATP-binding protein UgpC [K10111; EC 7.5.2.-]
- ugpC (PSQ19_07765): sn-glycerol-3-phosphate ABC transporter ATP-binding protein UgpC [K10111; EC 7.5.2.-]
- ugpC (PSQ19_09110): sn-glycerol-3-phosphate ABC transporter ATP-binding protein UgpC [K10111; EC 7.5.2.-]
- ugpC (PSQ19_14690): sn-glycerol-3-phosphate ABC transporter ATP-binding protein UgpC [K10111; EC 7.5.2.-]
- PSQ19_18655: ABC transporter ATP-binding protein [K10111; EC 7.5.2.-]
- ugpC (PSQ19_05075): sn-glycerol-3-phosphate ABC transporter ATP-binding protein UgpC [K10112; EC 7.5.2.-]
- ugpC (PSQ19_05150): sn-glycerol-3-phosphate ABC transporter ATP-binding protein UgpC [K10112; EC 7.5.2.-]
- ugpC (PSQ19_05925): sn-glycerol-3-phosphate ABC transporter ATP-binding protein UgpC [K10112; EC 7.5.2.-]
- ugpC (PSQ19_07730): sn-glycerol-3-phosphate ABC transporter ATP-binding protein UgpC [K10112; EC 7.5.2.-]
- ugpC (PSQ19_08060): sn-glycerol-3-phosphate ABC transporter ATP-binding protein UgpC [K10112; EC 7.5.2.-]
- ugpC (PSQ19_10505): sn-glycerol-3-phosphate ABC transporter ATP-binding protein UgpC [K10112; EC 7.5.2.-]
- PSQ19_10695: ABC transporter ATP-binding protein [K10112; EC 7.5.2.-]
- ugpC (PSQ19_10915): sn-glycerol-3-phosphate ABC transporter ATP-binding protein UgpC [K10112; EC 7.5.2.-]
- ugpC (PSQ19_12285): sn-glycerol-3-phosphate ABC transporter ATP-binding protein UgpC [K10112; EC 7.5.2.-]
- ugpC (PSQ19_14840): sn-glycerol-3-phosphate ABC transporter ATP-binding protein UgpC [K10112; EC 7.5.2.-]
- ugpC (PSQ19_16340): sn-glycerol-3-phosphate ABC transporter ATP-binding protein UgpC [K10112; EC 7.5.2.-]
- ugpC (PSQ19_17360): sn-glycerol-3-phosphate ABC transporter ATP-binding protein UgpC [K10112; EC 7.5.2.-]
- ugpC (PSQ19_17570): sn-glycerol-3-phosphate ABC transporter ATP-binding protein UgpC [K10112; EC 7.5.2.-]
- ugpC (PSQ19_19135): sn-glycerol-3-phosphate ABC transporter ATP-binding protein UgpC [K10112; EC 7.5.2.-]
- PSQ19_01415: hypothetical protein [K10117]
- PSQ19_14830: extracellular solute-binding protein [K10117]
- PSQ19_17555: extracellular solute-binding protein [K10117]
- PSQ19_01410: sugar ABC transporter permease [K10118]
- PSQ19_14870: sugar ABC transporter permease [K10118]
- PSQ19_15340: sugar ABC transporter permease [K10118]
- PSQ19_17560: sugar ABC transporter permease [K10118]
- PSQ19_18645: sugar ABC transporter permease [K10118]
- PSQ19_19120: sugar ABC transporter permease [K10118]
- PSQ19_01405: carbohydrate ABC transporter permease [K10119]
- PSQ19_11905: carbohydrate ABC transporter permease [K10119]
- PSQ19_14820: carbohydrate ABC transporter permease [K10119]
- PSQ19_14875: carbohydrate ABC transporter permease [K10119]
- PSQ19_17565: carbohydrate ABC transporter permease [K10119]
- PSQ19_18650: carbohydrate ABC transporter permease [K10119]
- PSQ19_13580: extracellular solute-binding protein [K10188]
- PSQ19_13590: sugar ABC transporter permease [K10189]
- ugpC (PSQ19_08090): sn-glycerol-3-phosphate ABC transporter ATP-binding protein UgpC [K10191]
- PSQ19_04985: sugar ABC transporter permease [K10228]
- PSQ19_04990: carbohydrate ABC transporter permease [K10229]
- PSQ19_11930: ABC transporter ATP-binding protein [K10235]
- PSQ19_16325: extracellular solute-binding protein [K17318]
- PSQ19_16315: ABC transporter permease subunit [K17319]
- PSQ19_16320: carbohydrate ABC transporter permease [K17320]
- PSQ19_09125: ABC transporter substrate-binding protein [K10236]
- PSQ19_09120: sugar ABC transporter permease [K10237]
- PSQ19_05055: carbohydrate ABC transporter permease [K10238]
- PSQ19_09115: carbohydrate ABC transporter permease [K10238]
- PSQ19_19115: carbohydrate ABC transporter permease [K10202]
- PSQ19_08100: sugar ABC transporter permease [K17245]
- PSQ19_08095: carbohydrate ABC transporter permease [K17246]
- PSQ19_19130: extracellular solute-binding protein [K17326]
- PSQ19_03900: MlaD family protein [K02067]
- PSQ19_03890: ABC transporter permease [K02066]
- PSQ19_03895: ATP-binding cassette domain-containing protein [K02065]
- PSQ19_08970: BMP family ABC transporter substrate-binding protein [K07335]
- PSQ19_16570: BMP family ABC transporter substrate-binding protein [K07335]
- PSQ19_08980: ABC transporter permease [K23535]
- PSQ19_16580: ABC transporter permease [K23535]
- PSQ19_08975: ABC transporter permease [K23536]
- PSQ19_16575: ABC transporter ATP-binding protein [K23537]
- PSQ19_05935: sugar ABC transporter permease [K17316]
- PSQ19_03500: substrate-binding domain-containing protein [K10439]
- PSQ19_05570: substrate-binding domain-containing protein [K10439]
- PSQ19_12415: substrate-binding domain-containing protein [K10439]
- PSQ19_03490: ABC transporter permease [K10440]
- PSQ19_05565: ABC transporter permease [K10440]
- PSQ19_10620: ABC transporter permease [K10440]
- PSQ19_12420: ABC transporter permease [K10440]
- PSQ19_03495: sugar ABC transporter ATP-binding protein [K10441; EC 7.5.2.7]
- PSQ19_05560: sugar ABC transporter ATP-binding protein [K10441; EC 7.5.2.7]
- PSQ19_17145: substrate-binding domain-containing protein [K10559]
- PSQ19_07590: ABC transporter permease [K10560]
- PSQ19_17135: ABC transporter permease [K10560]
- PSQ19_17140: ABC transporter permease [K10561]
- PSQ19_07585: sugar ABC transporter ATP-binding protein [K10562; EC 7.5.2.-]
- PSQ19_17130: sugar ABC transporter ATP-binding protein [K10562; EC 7.5.2.-]
- ugpB (PSQ19_10175): sn-glycerol-3-phosphate ABC transporter substrate-binding protein UgpB [K05813]
- ugpA (PSQ19_10170): sn-glycerol-3-phosphate ABC transporter permease UgpA [K05814]
- ugpE (PSQ19_10165): sn-glycerol-3-phosphate ABC transporter permease UgpE [K05815]
- PSQ19_10160: sn-glycerol-3-phosphate import ATP-binding protein UgpC [K05816; EC 7.6.2.10]
- PSQ19_16910: substrate-binding domain-containing protein [K02040]
- pstC (PSQ19_16920): phosphate ABC transporter permease subunit PstC [K02037]
- pstB (PSQ19_16930): phosphate ABC transporter ATP-binding protein PstB [K02036; EC 7.3.2.1]
- PSQ19_12630: ATP-binding cassette domain-containing protein [K10021; EC 7.4.2.1]
- PSQ19_05855: transporter substrate-binding domain-containing protein [K09969]
- PSQ19_05870: amino acid ABC transporter permease [K09970]
- PSQ19_05865: amino acid ABC transporter permease [K09971]
- PSQ19_05860: amino acid ABC transporter ATP-binding protein [K09972; EC 7.4.2.1]
- PSQ19_12640: ABC transporter permease subunit [K10024]
- PSQ19_12635: ABC transporter substrate-binding protein [K23055]
- PSQ19_01000: ABC transporter substrate-binding protein [K01999]
- PSQ19_11770: ABC transporter substrate-binding protein [K01999]
- PSQ19_15495: substrate-binding protein [K01999]
- PSQ19_19210: branched-chain amino acid ABC transporter substrate-binding protein [K01999]
- PSQ19_00995: branched-chain amino acid ABC transporter permease [K01997]
- PSQ19_11780: branched-chain amino acid ABC transporter permease [K01997]
- PSQ19_15490: branched-chain amino acid ABC transporter permease [K01997]
- PSQ19_19215: branched-chain amino acid ABC transporter permease [K01997]
- PSQ19_00990: branched-chain amino acid ABC transporter permease [K01998]
- PSQ19_11775: branched-chain amino acid ABC transporter permease [K01998]
- PSQ19_00015: ABC transporter ATP-binding protein [K01995]
- PSQ19_01010: ABC transporter ATP-binding protein [K01995]
- PSQ19_11790: ABC transporter ATP-binding protein [K01995]
- PSQ19_00020: ABC transporter ATP-binding protein [K01996]
- PSQ19_01005: ABC transporter ATP-binding protein [K01996]
- PSQ19_11785: ABC transporter ATP-binding protein [K01996]
- PSQ19_15475: ABC transporter ATP-binding protein [K01996]
- PSQ19_10500: peptide ABC transporter substrate-binding protein [K15580]
- PSQ19_10015: ABC transporter permease subunit [K15581]
- PSQ19_10480: ABC transporter permease [K15581]
- PSQ19_10010: ABC transporter permease subunit [K15582]
- PSQ19_10485: ABC transporter permease [K15582]
- PSQ19_10000: ABC transporter ATP-binding protein [K15583]
- PSQ19_10490: ABC transporter ATP-binding protein [K15583]
- PSQ19_09995: dipeptide ABC transporter ATP-binding protein [K10823]
- PSQ19_15970: ABC transporter permease subunit [K12369]
- PSQ19_15965: ABC transporter permease subunit [K12370]
- PSQ19_15960: ABC transporter ATP-binding protein [K12371]
- PSQ19_15955: dipeptide ABC transporter ATP-binding protein [K12372]
- PSQ19_17750: ATP-binding cassette domain-containing protein [K12372]
- PSQ19_09315: extracellular solute-binding protein [K13893]
